Polypeptide chain elongation in Thauera phenylacetica B4P

Class: Protein biosynthesis. Proteins placed by automatic annotation (unreviewed entries).

Other members. Genes: efp (C667_15669, N6YWX3)
